Organism: Amycolatopsis eburnea. Proteins placed by automatic annotation (unreviewed entries).

Sub-pathway: L-methionine from S-methyl-5-thio-alpha-D-ribose 1-phosphate
Step 1 of 6: S-methyl-5-thioribose-1-phosphate isomerase (EC 5.3.1.23). Genes: mtnA (EIY87_31960, A0A427T5K2)
  5-(methylsulfanyl)-alpha-D-ribose 1-phosphate = 5-(methylsulfanyl)-D-ribulose 1-phosphate [RHEA:19989]

Pathway: L-methionine biosynthesis via salvage pathway (amino-acid biosynthesis) in Amycolatopsis eburnea.
